Pathway: O-Antigen nucleotide sugar biosynthesis - Streptomyces coralus
KEGG pathway scoa00541
Organism: Streptomyces coralus (Prokaryotes > Bacteria > Actinomycetota > Streptomyces)
Projected from a reference pathway through KEGG orthologs, so not all of it need apply to this organism.
Class: Metabolism > Glycan biosynthesis and metabolism

The O-antigen is a repetitive glycan polymer with a repeat unit of two to six sugar residues, and comprises the outermost and immunogenic domain of the lipopolysaccharide (map00540). Most of the sugar residues are derived from nucleotide sugars and the genes for their biosynthesis seem to be well conserved among Gram-negative bacterial species. They include UDP-sugars synthesized from Glc-1P via UDP-Glc or from GlcNAc-1P via UDP-GlcNAc, GDP-sugars synthesized from Fru-6P via GDP-Man, and dTDP-sugars and CDP-sugars synthesized from Glc-1P via dTDP-Glc and CDP-Glc, respectively. CMP-sugars are also synthesized from UDP-GlcNAc. The O-antigen nucleotide sugar biosynthesis genes often form gene clusters with glycosyltransferase genes and other processing genes such as for translocation and polymerization.

## dTDP-L-Rha biosynthesis, Glc-1P => dTDP-L-Rha (module M00793, complete in this genome)
Step 1: D-Glucose 1-phosphate => dTDP-glucose. dTTP + D-Glucose 1-phosphate <=> Diphosphate + dTDP-glucose (R02328, EC 2.7.7.24). Catalysed by glucose-1-phosphate thymidylyltransferase: QU709_00620, QU709_28380.
Step 2: dTDP-glucose => dTDP-4-oxo-6-deoxy-D-glucose. dTDP-glucose <=> dTDP-4-oxo-6-deoxy-D-glucose + H2O (R06513, EC 4.2.1.46). Catalysed by dTDP-glucose 4,6-dehydratase: rfbB (QU709_00615), QU709_04375, rfbB (QU709_28385).
Step 3: dTDP-4-oxo-6-deoxy-D-glucose <=> dTDP-4-dehydro-beta-L-rhamnose (R06514, EC 5.1.3.13). Catalysed by dTDP-4-dehydrorhamnose 3,5-epimerase: rfbC (QU709_28400).
Step 4: dTDP-4-dehydro-beta-L-rhamnose => dTDP-L-rhamnose. dTDP-L-rhamnose + NADP+ <=> dTDP-4-dehydro-beta-L-rhamnose + NADPH + H+ (R02777, EC 1.1.1.133). Catalysed by dTDP-4-dehydrorhamnose reductase: rfbD (QU709_28390).

## Further reactions
UDP-glucose => UDP-glucuronate. UDP-glucose + H2O + 2 NAD+ <=> UDP-glucuronate + 2 NADH + 2 H+ (R00286, EC 1.1.1.22). Catalysed by UDPglucose 6-dehydrogenase: QU709_04380, QU709_25720.
N-Acetyl-D-mannosamine 6-phosphate <=> N-Acetylneuraminate 9-phosphate. N-Acetylneuraminate 9-phosphate + Orthophosphate <=> N-Acetyl-D-mannosamine 6-phosphate + Phosphoenolpyruvate + H2O (R04435, EC 2.5.1.56). Catalysed by N-acetylneuraminate synthase: QU709_15335.
D-glycero-beta-D-manno-Heptose 1,7-bisphosphate => D-glycero-beta-D-manno-Heptose 1-phosphate. D-glycero-beta-D-manno-Heptose 1,7-bisphosphate + H2O <=> D-glycero-beta-D-manno-Heptose 1-phosphate + Orthophosphate (R05647, EC 3.1.3.82). Catalysed by D-glycero-D-manno-heptose 1,7-bisphosphate phosphatase: QU709_07865.
UDP-N-acetyl-alpha-D-glucosamine => UDP-N-acetyl-2-amino-2-deoxy-D-glucuronate. UDP-N-acetyl-alpha-D-glucosamine + 2 NAD+ + H2O <=> UDP-N-acetyl-2-amino-2-deoxy-D-glucuronate + 2 NADH + 2 H+ (R00421, EC 1.1.1.136). Catalysed by UDP-N-acetyl-D-glucosamine dehydrogenase: QU709_09380, QU709_16115.
D-glycero-alpha-D-manno-Heptose 1,7-bisphosphate => D-glycero-alpha-D-manno-Heptose 1-phosphate. D-glycero-alpha-D-manno-Heptose 1,7-bisphosphate + H2O <=> D-glycero-alpha-D-manno-Heptose 1-phosphate + Orthophosphate (R09771, EC 3.1.3.83). Catalysed by D-glycero-D-manno-heptose 1,7-bisphosphate phosphatase: QU709_07865.
N-Acetyl-D-mannosamine => N-Acetylneuraminate. N-Acetylneuraminate + Orthophosphate <=> N-Acetyl-D-mannosamine + Phosphoenolpyruvate + H2O (R01804, EC 2.5.1.56). Catalysed by N-acetylneuraminate synthase: QU709_15335.
D-Mannose 1-phosphate <=> GDP-mannose. GTP + D-Mannose 1-phosphate <=> Diphosphate + GDP-mannose (R00885, EC 2.7.7.13). Catalysed by mannose-1-phosphate guanylyltransferase: QU709_25800; mannose-1-phosphate guanylyltransferase / phosphomannomutase: QU709_36840.
D-Glucose 1-phosphate <=> UDP-glucose. UTP + D-Glucose 1-phosphate <=> Diphosphate + UDP-glucose (R00289, EC 2.7.7.9). Catalysed by UTP--glucose-1-phosphate uridylyltransferase: QU709_02040, galU (QU709_24820), galU (QU709_37175).
N-Acetyl-alpha-D-glucosamine 1-phosphate => UDP-N-acetyl-alpha-D-glucosamine. UTP + N-Acetyl-alpha-D-glucosamine 1-phosphate <=> Diphosphate + UDP-N-acetyl-alpha-D-glucosamine (R00416, EC 2.7.7.23). Catalysed by bifunctional UDP-N-acetylglucosamine pyrophosphorylase / glucosamine-1-phosphate N-acetyltransferase: glmU (QU709_25245).

## Compounds on the reference map, across all species
UDP-glucose; UDP-N-acetyl-alpha-D-glucosamine; UDP-alpha-D-galactose; D-Fructose 6-phosphate; GDP-mannose; D-Glucose 1-phosphate; CMP-N-acetylneuraminate; UDP-glucuronate; UDP-N-acetyl-D-galactosamine; N-Acetylneuraminate; D-Mannose 6-phosphate; GDP-L-fucose; CDP-glucose; UDP-D-galacturonate; D-Mannose 1-phosphate; N-Acetyl-D-mannosamine; dTDP-4-dehydro-beta-L-rhamnose; dTDP-glucose; UDP-N-acetyl-D-mannosamine; CDP-4-dehydro-6-deoxy-D-glucose; GDP-4-dehydro-6-deoxy-D-mannose; CDP-abequose; UDP-L-iduronate; GDP-6-deoxy-D-talose; GDP-6-deoxy-D-mannose; dTDP-6-deoxy-beta-L-talose; dTDP-L-rhamnose; CDP-3,6-dideoxy-D-glucose; CDP-3,6-dideoxy-D-mannose; UDP-alpha-D-galactofuranose; dTDP-4-amino-4,6-dideoxy-D-glucose; CDP-4-dehydro-3,6-dideoxy-D-glucose; dTDP-4-amino-4,6-dideoxy-D-galactose; N-Acetyl-alpha-D-glucosamine 1-phosphate; UDP-N-acetyl-2-amino-2-deoxy-D-glucuronate; UDP-2-acetamido-4-dehydro-2,6-dideoxyglucose; UDP-2-acetamido-4-amino-2,4,6-trideoxy-alpha-D-glucose; dTDP-4-acetamido-4,6-dideoxy-D-glucose; UDP-N-acetyl-D-mannosaminouronate; dTDP-D-fucose; dTDP-4-oxo-6-deoxy-D-glucose; dTDP-3-oxo-6-deoxy-D-glucose; dTDP-3-amino-3,6-dideoxy-D-glucose; UDP-N-acetyl-D-galactosaminuronic acid; CDP-4-dehydro-3,6-dideoxy-D-glucose epimer; CDP-ascarylose; UDP-2,3-diacetamido-2,3-dideoxy-alpha-D-glucuronate; UDP-2,3-diacetamido-2,3-dideoxy-alpha-D-mannuronate; UDP-2-acetamido-2,6-dideoxy-beta-L-arabino-hexos-4-ulose; dTDP-3-amino-3,6-dideoxy-alpha-D-galactopyranose; dTDP-3-dehydro-6-deoxy-alpha-D-galactopyranose; UDP-4-amino-4,6-dideoxy-N-acetyl-beta-L-altrosamine; UDP-2,4-bis(acetamido)-2,4,6-trideoxy-beta-L-altropyranose; 2,4-Bis(acetamido)-2,4,6-trideoxy-beta-L-altropyranose; Pseudaminic acid; CMP-pseudaminic acid; dTDP-3-acetamido-3,6-dideoxy-alpha-D-galactopyranose; UDP-2-acetamido-3-amino-2,3-dideoxy-alpha-D-glucuronate; UDP-2-acetamido-2-deoxy-alpha-D-ribo-hex-3-uluronate; dTDP-4-acetamido-4,6-dideoxy-alpha-D-galactose; GDP-4-dehydro-3,6-dideoxy-alpha-D-mannose; GDP-beta-L-colitose; GDP-4-amino-4,6-dideoxy-alpha-D-mannose; GDP-4-acetamido-4,6-dideoxy-alpha-D-mannose; dTDP-alpha-D-fucofuranose; UDP-2-acetamido-2,6-dideoxy-beta-L-talose; UDP-2-acetamido-2,6-dideoxy-beta-L-lyxo-4-hexulose; UDP-N-acetyl-beta-L-fucosamine; UDP-2-acetamido-2-deoxy-alpha-D-galacturonamide; UDP-2,3-dideoxy-2-acetamido-3-acetamidino-alpha-D-mannuronic acid; UDP-2-acetamido-4-(D-alanylamino)-2,4,6-trideoxy-alpha-D-glucopyranose; UDP-2-acetamido-4-(D-alanylamino)-2,4,6-trideoxy-alpha-D-mannopyranose; 2-Acetamido-4-(D-alanylamino)-2,4,6-trideoxy-D-mannopyranose; 5-N-Acetyl-7-N-(D-alanyl)-legionaminic acid; CMP-5-N-acetyl-7-N-(D-alanyl)-legionaminic acid; UDP-2,4-diacetamido-2,4,6-trideoxy-beta-L-idose; UDP-2,4-diacetamido-2,4,6-trideoxy-beta-L-gulose; 2,4-Diacetamido-2,4,6-trideoxy-beta-L-gulose; 5,7-Diacetamido-3,5,7,9-tetradeoxy-L-glycero-D-galacto-non-2-ulosonic acid; CMP-5,7-diacetamido-3,5,7,9-tetradeoxy-L-glycero-D-galacto-non-2-ulosonic acid; dTDP-3-acetamido-3,6-dideoxy-alpha-D-glucose; UDP-2-acetamido-2,6-dideoxy-beta-L-mannose; UDP-2-acetamido-2,6-dideoxy-beta-L-glucose; UDP-2-acetamido-2,6-dideoxy-alpha-D-galactose; UDP-2-acetamido-2,6-dideoxy-alpha-D-glucose; UDP-2,6-dideoxy-2-acetamidino-beta-L-galactose; UDP-4-amino-4,6-dideoxy-N-acetyl-beta-L-idosamine; GDP-N-formyl-alpha-D-perosamine; UDP-2-acetamido-4-amino-2,4,6-trideoxy-D-galactose; UDP-2-acetamido-2-deoxy-L-altruronic acid

## Modules complete in this genome
dTDP-L-Rha biosynthesis, Glc-1P => dTDP-L-Rha (M00793)

## Related pathways
Amino sugar and nucleotide sugar metabolism
